Pathway: Valine, leucine and isoleucine degradation - Thiosulfatimonas sediminis
KEGG pathway tse00280
Organism: Thiosulfatimonas sediminis (Prokaryotes > Bacteria > other Gammaproteobacteria > Thiosulfatimonas)
Genes are placed on KEGG's reference pathway by orthology. The organism may not use every step.
Class: Metabolism > Amino acid metabolism

[Reactions]
* L-Leucine <=> 4-Methyl-2-oxopentanoate. L-Leucine + 2-Oxoglutarate <=> 4-Methyl-2-oxopentanoate + L-Glutamate (R01090, EC 2.6.1.42). Catalysed by branched-chain amino acid aminotransferase: ilvE (THMIRHAS_20030).
* Enzyme N6-(dihydrolipoyl)lysine => Enzyme N6-(lipoyl)lysine. Enzyme N6-(dihydrolipoyl)lysine + NAD+ <=> Enzyme N6-(lipoyl)lysine + NADH + H+ (R07618, EC 1.8.1.4). Catalysed by dihydrolipoyl dehydrogenase: THMIRHAS_08600, lpdA (THMIRHAS_11470).
* Acetyl-CoA + Acetoacetyl-CoA => (S)-3-Hydroxy-3-methylglutaryl-CoA. (S)-3-Hydroxy-3-methylglutaryl-CoA + CoA <=> Acetyl-CoA + H2O + Acetoacetyl-CoA (R01978, EC 2.3.3.10). Catalysed by hydroxymethylglutaryl-CoA synthase: THMIRHAS_19650.
* L-Valine <=> 3-Methyl-2-oxobutanoic acid. L-Valine + 2-Oxoglutarate <=> 3-Methyl-2-oxobutanoic acid + L-Glutamate (R01214, EC 2.6.1.42). Catalysed by branched-chain amino acid aminotransferase: ilvE.
* L-Isoleucine <=> (S)-3-Methyl-2-oxopentanoic acid. L-Isoleucine + 2-Oxoglutarate <=> (S)-3-Methyl-2-oxopentanoic acid + L-Glutamate (R02199, EC 2.6.1.42). Catalysed by branched-chain amino acid aminotransferase: ilvE.
